DUMP biosynthesis in Pseudoclavibacter caeni

Class: Pyrimidine metabolism. Proteins placed by automatic annotation (unreviewed entries).

Sub-pathway: dUMP from dCTP
Step 1 of 1: dCTP deaminase (dUMP-forming) (EC 3.5.4.30). Genes: dcd (F8O02_02135, A0A7C8BVH1)
  dCTP + 2 H2O = dUMP + NH4(+) + diphosphate [RHEA:19205]

Sub-pathway: dUMP from dCTP (dUTP route)
Step 2 of 2: dUTP diphosphatase (EC 3.6.1.23). Genes: dut (F8O02_02800, A0A7C8BNV8)
  dUTP + H2O = dUMP + diphosphate + H(+) [RHEA:10248]
